D-glycero-D-manno-heptose 7-phosphate biosynthesis in Sulfurihydrogenibium azorense Az-Fu1

Class: Carbohydrate biosynthesis. Proteins placed by automatic annotation (unreviewed entries).

Sub-pathway: D-glycero-alpha-D-manno-heptose 7-phosphate and D-glycero-beta-D-manno-heptose 7-phosphate from sedoheptulose 7-phosphate
Step 1 of 1: D-sedoheptulose-7-phosphate isomerase (EC 5.3.1.28). Genes: gmhA (SULAZ_0024, C1DXA9)
  2 D-sedoheptulose 7-phosphate = D-glycero-alpha-D-manno-heptose 7-phosphate + D-glycero-beta-D-manno-heptose 7-phosphate [RHEA:27489]
